UDP-alpha-D-glucuronate biosynthesis in Ruminococcus flavefaciens 007c

Class: Nucleotide-sugar biosynthesis. Proteins placed by automatic annotation (unreviewed entries).

Sub-pathway: UDP-alpha-D-glucuronate from UDP-alpha-D-glucose
Step 1 of 1: UDP-glucose 6-dehydrogenase (EC 1.1.1.22). Genes: RF007C_02515 (W7US20), RF007C_12330 (W7USJ5)
  UDP-alpha-D-glucose + 2 NAD(+) + H2O = UDP-alpha-D-glucuronate + 2 NADH + 3 H(+) [RHEA:23596]
